Acetyl-CoA biosynthesis in Corynebacterium appendicis CIP 107643

Class: Metabolic intermediate biosynthesis. Proteins placed by automatic annotation (unreviewed entries).

Sub-pathway: acetyl-CoA from acetate
Step 1 of 2: acetate kinase (EC 2.7.2.1). Genes: ackA (SAMN05444817_104127, A0A1N7J7U9)
  acetate + ATP = acetyl phosphate + ADP [RHEA:11352]
